Organism: Tripterygium wilfordii
Source: MapMan bin assignment (PLAZA 5.0)

Genes assigned to this bin (16):
TWI09G1077, TWI12G0905, TWI15G1124, TWI31G0813, TWI32G0052, TWI34G1324, TWI53G0194, TWI53G1266, TWI53G1622, TWI56G0102, TWI60G1354, TWI63G0011, TWI74G1299, TWI75G0793, TWI77G1020, TWI79G0940

MapMan bin: Cytoskeleton organisation > microtubular network > Kinesin microtubule-based motor protein activities > motor protein (Kinesin-7)
Identifier: 20.1.3.6
Parent bin: Cytoskeleton organisation > microtubular network > Kinesin microtubule-based motor protein activities
